Beta-alanine biosynthesis in Toxostoma redivivum

Class: Amino-acid biosynthesis. Proteins placed by automatic annotation (unreviewed entries).

Member: dihydropyrimidine dehydrogenase (NADP(+)) (EC 1.3.1.2). Genes: Dpyd (TOXRED_R11959, A0A7K5JG74)
  5,6-dihydrothymine + NADP(+) = thymine + NADPH + H(+) [RHEA:58284]
  5,6-dihydrouracil + NADP(+) = uracil + NADPH + H(+) [RHEA:18093]
